Organism: Manihot esculenta
Source: MapMan bin assignment (MapMan store resource 540)

Genes assigned to this bin (3):
- LOC110601662 (thioredoxin H-type)
- LOC110616302 (thioredoxin H1)
- LOC110605877 (thioredoxin H-type)

MapMan bin: Protein modification > S-nitrosylation > protein-S-nitrosothiol reductase (TRX5)
Identifier: 18.7.2
Parent bin: Protein modification > S-nitrosylation
